Pathway: Bacterial secretion system - Corynebacterium testudinoris
KEGG pathway cted03070
Organism: Corynebacterium testudinoris (Prokaryotes > Bacteria > Actinomycetota > Corynebacterium)
Derived from the reference map by orthology, which does not show that the pathway is active here.
Class: Environmental Information Processing > Membrane transport

Genes
- secD (CTEST_07425): protein-export membrane protein, SecD/SecF family [K03072]
- secF (CTEST_07420): protein-export membrane protein SecF [K03074]
- CTEST_01850: protein translocase subunit secE/sec61 gamma [K03073]
- CTEST_07085: protein translocase, SecG subunit [K03075]
- secY (CTEST_02250): protein translocase subunit secY/sec61 alpha [K03076]
- CTEST_07430: preprotein translocase, YajC subunit [K03210]
- CTEST_12630: membrane protein insertase, YidC/Oxa1 family, C-terminal domain [K03217]
- CTEST_13140: preprotein translocase subunit [K03217]
- secA1 (CTEST_03165): protein translocase subunit secA [K03070; EC 7.4.2.8]
- secA2 (CTEST_06385): protein translocase subunit secA [K03070; EC 7.4.2.8]
- CTEST_08565: signal recognition particle-docking protein FtsY [K03110]
- ffh (CTEST_08545): signal recognition particle subunit FFH/SRP54 (srp54) [K03106; EC 3.6.5.4]
- CTEST_06595: twin arginine-targeting protein translocase, TatA/E family [K03116]
- CTEST_04930: twin arginine-targeting protein translocase TatB [K03117]
- tatC (CTEST_06590): twin arginine targeting protein translocase subunit TatC [K03118]
